Acylcarnitine (4E,7E)-3-Hydroxydeca-4,7-dienoylcarnitine (SMP0123904, PW125360)

Organism: Homo sapiens
Category: Metabolic

Summary:
(4E,7E)-3-Hydroxydeca-4,7-dienoylcarnitine is an acylcarnitine. The general role of acylcarnitines is to transport acyl-groups, organic acids and fatty acids, from the cytoplasm into the mitochondria so that they can be broken down to produce energy. As part of this process, (4E,7E)-3-hydroxydeca-4,7-dienoic acid is first transported into the cell via the long-chain fatty acid transport protein 1 (FATP1). Once inside the cell it undergoes a reaction to form an acyl-CoA derivative called (4E,7E)-3-hydroxydeca-4,7-dienoyl-CoA. This reaction is facilitated by the long-chain fatty-acid CoA ligase 1 protein, which adds a CoA moiety to appropriate acyl groups. Many acyl-CoA groups will then further react with other zwitterionic compounds such as carnitine (to form acylcarnitines) and amino acids (to form acyl amides). The carnitine needed to form acylcarnitines inside the cell is transported into the cell by the organic cation/carnitine transporter 2. In forming an acylcarnitine derivative, (4E,7E)-3-hydroxydeca-4,7-dienoyl-CoA reacts with L-carnitine to form (4E,7E)-3-hydroxydeca-4,7-dienoylcarnitine. This reaction is catalyzed by carnitine O-palmitoyltransferase. This enzyme resides in the mitochondrial outer membrane. While this reaction takes place, the (4E,7E)-3-hydroxydeca-4,7-dienoylcarnitine is moved into the mitochondrial intermembrane space. Following the reaction, the newly synthesized acylcarnitine is transported into the mitochondrial matrix by a mitochondrial carnitine/acylcarnitine carrier protein found in the mitochondrial inner membrane. Once in the matrix, (4E,7E)-3-hydroxydeca-4,7-dienoylcarnitine can react with the carnitine O-palmitoyltransferase 2 enzyme found in the mitochondrial inner membrane to once again form (4E,7E)-3-hydroxydeca-4,7-dienoyl-CoA and L-carnitine. (4E,7E)-3-Hydroxydeca-4,7-dienoyl-CoA then enters into the mitochondrial beta-oxidation pathway to form aceytl-CoA. Acetyl-CoA can go on to enter the TCA cycle, or it can react with L-carnitine to form L-acetylcarnitine in a reaction catalyzed by Carnitine O-acetyltransferase. This reaction can occur in both directions, and L-acetylcarnitine and CoA can react to form acetyl-CoA and L-carnitine in certain circumstances. Finally, acetyl-CoA in the cytosol can be catalyzed by acetyl-CoA carboxylase 1 to form malonyl-CoA, which inhibits the action of carnitine O-palmitoyltransferase 1, thereby preventing (4E,7E)-3-hydroxydeca-4,7-dienoylcarnitine from forming and thereby preventing it from being transported into the mitochondria.

Reactions among these elements:
1. Malonyl-CoA => Acetyl-CoA + Carbon dioxide; enzyme: Malonyl-CoA decarboxylase, mitochondrial (MLYCD)
2. Acetyl-CoA + L-Carnitine <=> L-Acetylcarnitine + Coenzyme A; enzyme: Carnitine O-acetyltransferase (CRAT)
3. L-Acetylcarnitine + L-Carnitine => Acetyl-CoA + Coenzyme A; enzyme: Carnitine O-acetyltransferase (CRAT)
4. Acetyl-CoA => Malonyl-CoA; enzyme: Acetyl-CoA carboxylase 1 (ACACA)

Proteins:
Carnitine O-palmitoyltransferase 1, liver isoform (CPT1A, P50416); Long-chain fatty acid transport protein 1 (SLC27A1, Q6PCB7); Mitochondrial carnitine/acylcarnitine carrier protein (SLC25A20, O43772); Long-chain-fatty-acid--CoA ligase 1 (ACSL1, P33121); Acetyl-CoA carboxylase 1 (ACACA, Q13085); Malonyl-CoA decarboxylase, mitochondrial (MLYCD, O95822); Carnitine O-palmitoyltransferase 2, mitochondrial (CPT2, P23786); Carnitine O-acetyltransferase (CRAT, P43155); Transporter

Genes in the diagram:
SLC22A5

Compounds and other labels in the diagram:
Acetyl-CoA; Adenosine monophosphate; Adenosine triphosphate; Biotin; Carbon dioxide; Coenzyme A; Fatty Acids; L-Acetylcarnitine; L-Carnitine; Magnesium; Malonyl-CoA; Manganese; Pyrophosphate

References:
PMID 1607358, PMID 8584017, PMID 14702039, PMID 12189492, PMID 7892212